A KEGG organism pathway
Organism: Ursus arctos (brown bear) (Eukaryotes > Animals > Mammals > Carnivora)
Derived from the reference map by orthology, which does not show that the pathway is active here.

## Interactions and regulation (reference wiring, genes placed by orthology)
* L-Glutamate activates GRIA1 group (GRIA1, GRIA2, GRIA3, GRIA4) and GRM1/GRM5.
* GRM1/GRM5 activates GNAQ.
* GNAQ activates PLCB2 group (PLCB2, PLCB3, PLCB1, PLCB4).
* PLCB2 group activates Diacylglycerol.
* Diacylglycerol activates PRKCA/PRKCB/PRKCG.
* D-myo-Inositol 1,4,5-trisphosphate activates ITPR1/ITPR2/ITPR3.
* Calcium cation activates PRKCA/PRKCB/PRKCG.
* 2-Arachidonoylglycerol activates CNR1.
* CNR1 activates GNAI3 group (GNAI3, GNAI2, GNAI1, GNAO1, GNB1, GNB2, GNB3, GNB4, GNB5, GNG2, GNG3, GNG4, GNG5, GNG7, GNG8, GNG10, GNG14, GNG12, GNG13, GNGT1, GNGT2, 123000897 [GNG10], 130543375 [GNG10], 113260097 [GNG11]).
* GNAI3 group activates KCNJ3 group (KCNJ3, KCNJ9, KCNJ5, 113258629 [KCNJ6]) and MAPK1 group (MAPK1, MAPK3, MAPK8, MAPK9, MAPK10, MAPK11, MAPK12, MAPK14, MAPK13).
* GNAI3 group inhibits CACNA1A/CACNA1B/113248451 [CACNA1B] and ADCY1 group (ADCY1, ADCY2, ADCY3, ADCY4, ADCY5, ADCY6, ADCY7, ADCY8, ADCY9).
* Anandamide activates CNR1.
* ADCY1 group activates 3',5'-Cyclic AMP.
* 3',5'-Cyclic AMP activates PRKACA/PRKACB.
* 2-Arachidonoylglycerol is linked to CNR1 (relation type not given).
* CNR1 is linked to GNAI3 group (relation type not given).
* GNAI3 group is linked to ADCY1 group (relation type not given).
* ADCY1 group is linked to 3',5'-Cyclic AMP (relation type not given).
* 3',5'-Cyclic AMP is linked to PRKACA/PRKACB (relation type not given).
* PRKACA/PRKACB inhibits NDUFV1 group (NDUFV1, NDUFV2, NDUFV3, NDUFA1, NDUFA2, NDUFA3, COXFA4L2, COXFA4, NDUFA5, NDUFA6, NDUFA7, NDUFA8, NDUFA9, NDUFA10, NDUFAB1, NDUFA11, NDUFA12, NDUFA13, NDUFB1, NDUFB2, NDUFB3, NDUFB4, NDUFB5, NDUFB6, NDUFB7, NDUFB8, NDUFB9, NDUFB10, NDUFB11, NDUFS1, NDUFS2, NDUFS3, NDUFS4, NDUFS5, NDUFS6, NDUFS7, NDUFS8, NDUFC1, NDUFC2, 113242340 [NDUFA1], 113251926 [NDUFA1], 113257042 [NDUFA1], 113265763 [NDUFA1], 113253931 [NDUFA3], 113255751 [NDUFA3], 113256704 [NDUFA4], 113266977 [NDUFA4], 113265845 [NDUFA12], 113259469 [NDUFB3], 113249115 [NDUFS6]).
* Anandamide is linked to CNR1 (relation type not given).

## Genes
* MGLL (113257268): monoglyceride lipase isoform X2 [K01054; EC 3.1.1.23]
* PRKCA (113265250): protein kinase C alpha type isoform X2 [K02677; EC 2.7.11.13]
* NDUFS1 (113250544): NADH-ubiquinone oxidoreductase 75 kDa subunit, mitochondrial [K03934; EC 7.1.1.2]
* NDUFS2 (113246718): NADH dehydrogenase [ubiquinone] iron-sulfur protein 2, mitochondrial isoform X2 [K03935; EC 7.1.1.2]
* NDUFS3 (113264954): NADH dehydrogenase [ubiquinone] iron-sulfur protein 3, mitochondrial isoform X2 [K03936; EC 7.1.1.2]
* NDUFS4 (113263912): NADH dehydrogenase [ubiquinone] iron-sulfur protein 4, mitochondrial [K03937]
* NDUFS5 (113268254): NADH dehydrogenase [ubiquinone] iron-sulfur protein 5 [K03938]
* 113249115: NADH dehydrogenase (ubiquinone) Fe-S protein 6 [K03939]
* NDUFS6 (113260793): NADH dehydrogenase [ubiquinone] iron-sulfur protein 6, mitochondrial isoform X1 [K03939]
* NDUFS7 (113242730): NADH dehydrogenase [ubiquinone] iron-sulfur protein 7, mitochondrial isoform X3 [K03940; EC 7.1.1.2]
* NDUFS8 (113244009): NADH dehydrogenase [ubiquinone] iron-sulfur protein 8, mitochondrial isoform X1 [K03941; EC 7.1.1.2]
* NDUFV1 (113244014): NADH dehydrogenase [ubiquinone] flavoprotein 1, mitochondrial [K03942; EC 7.1.1.2]
* NDUFV2 (113253220): NADH dehydrogenase [ubiquinone] flavoprotein 2, mitochondrial [K03943; EC 7.1.1.2]
* NDUFV3 (113254594): NADH dehydrogenase [ubiquinone] flavoprotein 3, mitochondrial isoform X1 [K03944]
* NDUFA1 (113241285): NADH dehydrogenase [ubiquinone] 1 alpha subcomplex subunit 1 [K03945]
* 113242340: NADH dehydrogenase (ubiquinone) 1 alpha subcomplex subunit 1 [K03945]
* 113251926: NADH dehydrogenase (ubiquinone) 1 alpha subcomplex subunit 1 [K03945]
* 113257042: NADH dehydrogenase (ubiquinone) 1 alpha subcomplex subunit 1 [K03945]
* 113265763: NADH dehydrogenase (ubiquinone) 1 alpha subcomplex subunit 1 [K03945]
* NDUFA2 (113261833): NADH dehydrogenase [ubiquinone] 1 alpha subcomplex subunit 2 [K03946]
* NDUFA3 (113247437): NADH dehydrogenase [ubiquinone] 1 alpha subcomplex subunit 3 [K03947]
* 113253931: NADH dehydrogenase (ubiquinone) 1 alpha subcomplex subunit 3 [K03947]
* 113255751: NADH dehydrogenase (ubiquinone) 1 alpha subcomplex subunit 3 [K03947]
* COXFA4L2 (113256390): NADH dehydrogenase [ubiquinone] 1 alpha subcomplex subunit 4-like 2 isoform X2 [K03948]
* 113256704: NADH dehydrogenase (ubiquinone) 1 alpha subcomplex subunit 4 [K03948]
* COXFA4 (113260639): cytochrome c oxidase subunit NDUFA4 [K03948]
* 113266977: NADH dehydrogenase (ubiquinone) 1 alpha subcomplex subunit 4 [K03948]
* NDUFA5 (125281294): NADH dehydrogenase [ubiquinone] 1 alpha subcomplex subunit 5 [K03949]
* NDUFA6 (113241708): NADH dehydrogenase [ubiquinone] 1 alpha subcomplex subunit 6 [K03950]
* NDUFA7 (113242904): NADH dehydrogenase [ubiquinone] 1 alpha subcomplex subunit 7 [K03951]
* NDUFA8 (113266369): NADH dehydrogenase [ubiquinone] 1 alpha subcomplex subunit 8 [K03952]
* NDUFA9 (113257995): NADH dehydrogenase [ubiquinone] 1 alpha subcomplex subunit 9, mitochondrial isoform X1 [K03953]
* NDUFA10 (113249793): NADH dehydrogenase [ubiquinone] 1 alpha subcomplex subunit 10, mitochondrial isoform X1 [K03954]
* NDUFAB1 (113267578): acyl carrier protein, mitochondrial [K03955]
* NDUFA11 (113242864): NADH dehydrogenase [ubiquinone] 1 alpha subcomplex subunit 11 [K03956]
* NDUFB1 (113267167): NADH dehydrogenase [ubiquinone] 1 beta subcomplex subunit 1 [K03957]
* NDUFB2 (113265140): NADH dehydrogenase [ubiquinone] 1 beta subcomplex subunit 2, mitochondrial [K03958]
* NDUFB3 (113250598): NADH dehydrogenase [ubiquinone] 1 beta subcomplex subunit 3 [K03959]
* 113259469: NADH dehydrogenase (ubiquinone) 1 beta subcomplex subunit 3 [K03959]
* NDUFB4 (113252045): NADH dehydrogenase [ubiquinone] 1 beta subcomplex subunit 4 [K03960]
* NDUFB5 (113254753): NADH dehydrogenase [ubiquinone] 1 beta subcomplex subunit 5, mitochondrial isoform X1 [K03961]
* NDUFB6 (113260540): NADH dehydrogenase [ubiquinone] 1 beta subcomplex subunit 6 isoform X1 [K03962]
* NDUFB7 (113247157): NADH dehydrogenase [ubiquinone] 1 beta subcomplex subunit 7 [K03963]
* NDUFB8 (113251835): NADH dehydrogenase [ubiquinone] 1 beta subcomplex subunit 8, mitochondrial isoform X1 [K03964]
* NDUFB9 (113252742): NADH dehydrogenase [ubiquinone] 1 beta subcomplex subunit 9 isoform X2 [K03965]
* NDUFB10 (113245135): NADH dehydrogenase [ubiquinone] 1 beta subcomplex subunit 10 [K03966]
* NDUFC1 (113255686): NADH dehydrogenase [ubiquinone] 1 subunit C1, mitochondrial [K03967]
* NDUFC2 (113269364): NADH dehydrogenase [ubiquinone] 1 subunit C2 [K03968]
* CNR1 (113264839): cannabinoid receptor 1 [K04277]
* CACNA1A (113247199): voltage-dependent P/Q-type calcium channel subunit alpha-1A [K04344]
* PRKACA (113247197): cAMP-dependent protein kinase catalytic subunit alpha [K04345; EC 2.7.11.11]
* PRKACB (113254486): cAMP-dependent protein kinase catalytic subunit beta isoform X1 [K04345; EC 2.7.11.11]
* GNG14 (113247141): putative guanine nucleotide-binding protein G(I)/G(S)/G(O) subunit gamma-14 isoform X2 [K04347]
* GNG12 (113254546): guanine nucleotide-binding protein G(I)/G(S)/G(O) subunit gamma-12 [K04347]
* MAPK1 (113247020): mitogen-activated protein kinase 1 [K04371; EC 2.7.11.24]
* MAPK3 (113267646): LOW QUALITY PROTEIN: mitogen-activated protein kinase 3 [K04371; EC 2.7.11.24]
* MAPK8 (113243106): mitogen-activated protein kinase 8 isoform X2 [K04440; EC 2.7.11.24]
* MAPK9 (113261548): mitogen-activated protein kinase 9 isoform X1 [K04440; EC 2.7.11.24]
* MAPK10 (113263180): mitogen-activated protein kinase 10 isoform X1 [K04440; EC 2.7.11.24]
* MAPK11 (113241613): mitogen-activated protein kinase 11 [K04441; EC 2.7.11.24]
* MAPK12 (113241615): mitogen-activated protein kinase 12 [K04441; EC 2.7.11.24]
* MAPK14 (113243852): mitogen-activated protein kinase 14 isoform X1 [K04441; EC 2.7.11.24]
* MAPK13 (113243854): mitogen-activated protein kinase 13 [K04441; EC 2.7.11.24]
* GNAO1 (113252256): guanine nucleotide-binding protein G(o) subunit alpha isoform X2 [K04534]
* GNB1 (113270618): guanine nucleotide-binding protein G(I)/G(S)/G(T) subunit beta-1 [K04536]
* GNB2 (113267850): guanine nucleotide-binding protein G(I)/G(S)/G(T) subunit beta-2 [K04537]
* GNB4 (113254767): guanine nucleotide-binding protein subunit beta-4 [K04538]
* GNB5 (113269635): guanine nucleotide-binding protein subunit beta-5 isoform X1 [K04539]
* GNG3 (113246953): guanine nucleotide-binding protein G(I)/G(S)/G(O) subunit gamma-3 [K04540]
* GNG4 (113258997): guanine nucleotide-binding protein G(I)/G(S)/G(O) subunit gamma-4 [K04541]
* GNG5 (113254482): guanine nucleotide-binding protein G(I)/G(S)/G(O) subunit gamma-5 [K04542]
* GNG7 (113242789): guanine nucleotide-binding protein G(I)/G(S)/G(O) subunit gamma-7 [K04543]
* GNG8 (113243396): guanine nucleotide-binding protein G(I)/G(S)/G(O) subunit gamma-8 [K04544]
* GNG10 (113260317): guanine nucleotide-binding protein G(I)/G(S)/G(O) subunit gamma-10 [K04545]
* 123000897: guanine nucleotide-binding protein G(I)/G(S)/G(O) subunit gamma-10 [K04545]
* 130543375: guanine nucleotide-binding protein G(I)/G(S)/G(O) subunit gamma-10 [K04545]
* 113260097: guanine nucleotide-binding protein G(I)/G(S)/G(O) subunit gamma-11 [K04546]
* GNG13 (113245403): guanine nucleotide-binding protein G(I)/G(S)/G(O) subunit gamma-13 [K04547]
* GNGT1 (113260088): guanine nucleotide-binding protein G(T) subunit gamma-T1 [K04548]
* GNGT2 (113265599): guanine nucleotide-binding protein G(I)/G(S)/G(O) subunit gamma-T2 [K04549]
* GRM1 (113259527): metabotropic glutamate receptor 1 isoform X1 [K04603]
* GRM5 (113269419): metabotropic glutamate receptor 5 isoform X1 [K04604]
* GNAI3 (113244920): guanine nucleotide-binding protein G(i) subunit alpha-3 [K04630]
* GNAI2 (113256902): guanine nucleotide-binding protein G(i) subunit alpha-2 [K04630]
* GNAI1 (113259201): guanine nucleotide-binding protein G(i) subunit alpha-1 [K04630]
* GNAQ (113269831): guanine nucleotide-binding protein G(q) subunit alpha [K04634]
* CACNA1B (113248411): voltage-dependent N-type calcium channel subunit alpha-1B [K04849]
* 113248451: voltage-dependent N-type calcium channel subunit alpha-1B isoform X1 [K04849]
* CACNA1C (113258052): voltage-dependent L-type calcium channel subunit alpha-1C isoform X1 [K04850]
* CACNA1D (113256986): voltage-dependent L-type calcium channel subunit alpha-1D isoform X1 [K04851]
* CACNA1F (113265950): voltage-dependent L-type calcium channel subunit alpha-1F isoform X1 [K04853]
* CACNA1S (113242563): voltage-dependent L-type calcium channel subunit alpha-1S isoform X1 [K04857]
* ITPR1 (113257114): inositol 1,4,5-trisphosphate receptor type 1 [K04958]
* ITPR2 (113257782): inositol 1,4,5-trisphosphate receptor type 2 isoform X1 [K04959]
* ITPR3 (113243814): inositol 1,4,5-trisphosphate receptor type 3 isoform X1 [K04960]
* KCNJ3 (113250873): G protein-activated inward rectifier potassium channel 1 isoform X1 [K04997]
* KCNJ5 (113259740): G protein-activated inward rectifier potassium channel 4 isoform X1 [K04999]
* 113258629: potassium inwardly-rectifying channel subfamily J member 6 [K05000]
* KCNJ9 (113246727): G protein-activated inward rectifier potassium channel 3 [K05002]
* GABRA3 (113246816): gamma-aminobutyric acid receptor subunit alpha-3 [K05175]
* GABRA2 (113262455): gamma-aminobutyric acid receptor subunit alpha-2 isoform X1 [K05175]
* GABRA4 (113262456): gamma-aminobutyric acid receptor subunit alpha-4 isoform X1 [K05175]
* GABRA5 (113263589): gamma-aminobutyric acid receptor subunit alpha-5 [K05175]
* GABRA6 (113263883): gamma-aminobutyric acid receptor subunit alpha-6 [K05175]
* GABRA1 (113264052): gamma-aminobutyric acid receptor subunit alpha-1 [K05175]
* GABRB1 (113262334): gamma-aminobutyric acid receptor subunit beta-1 isoform X1 [K05181]
* GABRB3 (113263590): gamma-aminobutyric acid receptor subunit beta-3 [K05181]
* GABRB2 (113264050): gamma-aminobutyric acid receptor subunit beta-2 isoform X1 [K05181]
* GABRD (113270616): gamma-aminobutyric acid receptor subunit delta [K05184]
* GABRE (113246810): gamma-aminobutyric acid receptor subunit epsilon [K05185]
* GABRG1 (113262454): gamma-aminobutyric acid receptor subunit gamma-1 [K05186]
* GABRG3 (113263531): gamma-aminobutyric acid receptor subunit gamma-3 [K05186]
* GABRG2 (113264053): gamma-aminobutyric acid receptor subunit gamma-2 isoform X5 [K05186]
* GABRP (113263886): gamma-aminobutyric acid receptor subunit pi [K05189]
* GABRR3 (113256215): gamma-aminobutyric acid receptor subunit rho-3 [K05190]
* GABRR2 (113264830): gamma-aminobutyric acid receptor subunit rho-2 [K05190]
* GABRR1 (113264831): gamma-aminobutyric acid receptor subunit rho-1 isoform X2 [K05190]
* GABRQ (113246815): gamma-aminobutyric acid receptor subunit theta [K05192]
* GRIA1 (113263993): glutamate receptor 1 isoform X1 [K05197]
* GRIA2 (113255793): glutamate receptor 2 isoform X1 [K05198]
* GRIA3 (113270923): glutamate receptor 3 isoform X1 [K05199]
* GRIA4 (113260120): glutamate receptor 4 isoform X1 [K05200]
* PLCB2 (113242038): 1-phosphatidylinositol 4,5-bisphosphate phosphodiesterase beta-2 isoform X1 [K05858; EC 3.1.4.11]
* PLCB3 (113244175): 1-phosphatidylinositol 4,5-bisphosphate phosphodiesterase beta-3 [K05858; EC 3.1.4.11]
* PLCB1 (113258243): 1-phosphatidylinositol 4,5-bisphosphate phosphodiesterase beta-1 isoform X1 [K05858; EC 3.1.4.11]
* PLCB4 (113258346): 1-phosphatidylinositol 4,5-bisphosphate phosphodiesterase beta-4 [K05858; EC 3.1.4.11]
* GNB3 (113257958): guanine nucleotide-binding protein G(I)/G(S)/G(T) subunit beta-3 [K07825]
* GNG2 (113242381): guanine nucleotide-binding protein G(I)/G(S)/G(O) subunit gamma-2 isoform X2 [K07826]
* ADCY1 (113257705): adenylate cyclase type 1 [K08041; EC 4.6.1.1]
* ADCY2 (113260807): adenylate cyclase type 2 [K08042; EC 4.6.1.1]
* ADCY3 (113270586): adenylate cyclase type 3 [K08043; EC 4.6.1.1]
* ADCY4 (113246056): adenylate cyclase type 4 isoform X1 [K08044; EC 4.6.1.1]
* ADCY5 (113252326): adenylate cyclase type 5 [K08045; EC 4.6.1.1]
* ADCY6 (113257671): adenylate cyclase type 6 isoform X1 [K08046; EC 4.6.1.1]
* ADCY7 (113252223): adenylate cyclase type 7 isoform X1 [K08047; EC 4.6.1.1]
* ADCY8 (113252717): adenylate cyclase type 8 [K08048; EC 4.6.1.1]
* ADCY9 (113270857): adenylate cyclase type 9 [K08049; EC 4.6.1.1]
* NDUFB11 (113265993): NADH dehydrogenase [ubiquinone] 1 beta subcomplex subunit 11, mitochondrial [K11351]
* NDUFA12 (113256147): NADH dehydrogenase [ubiquinone] 1 alpha subcomplex subunit 12 [K11352]
* 113265845: NADH dehydrogenase (ubiquinone) 1 alpha subcomplex subunit 12 [K11352]
* NDUFA13 (113256757): NADH dehydrogenase [ubiquinone] 1 alpha subcomplex subunit 13 [K11353]
* PTGS2 (113262761): prostaglandin G/H synthase 2 [K11987; EC 1.14.99.1]
* SLC17A7 (113243303): vesicular glutamate transporter 1 [K12302]
* SLC17A8 (113256102): vesicular glutamate transporter 3 [K12302]
* SLC17A6 (113264907): vesicular glutamate transporter 2 [K12302]
* ABHD6 (113257015): monoacylglycerol lipase ABHD6 [K13700; EC 3.1.1.23]
* DAGLA (113246950): LOW QUALITY PROTEIN: diacylglycerol lipase-alpha [K13806; EC 3.1.1.116]
* DAGLB (113267941): diacylglycerol lipase-beta isoform X1 [K13806; EC 3.1.1.116]
* NAPEPLD (113258971): N-acyl-phosphatidylethanolamine-hydrolyzing phospholipase D isoform X1 [K13985; EC 3.1.4.54]
* SLC32A1 (113258598): vesicular inhibitory amino acid transporter [K15015]
* RIMS1 (113261120): regulating synaptic membrane exocytosis protein 1 isoform X1 [K15291]
* 113254719: vitamin D3 hydroxylase-associated protein-like isoform X1 [K15528; EC 3.5.1.99]
* 113254720: fatty-acid amide hydrolase 1 isoform X1 [K15528; EC 3.5.1.99]
* PRKCB (113267584): protein kinase C beta type isoform X1 [K19662; EC 2.7.11.13]
* PRKCG (113247385): protein kinase C gamma type [K19663; EC 2.7.11.13]

Name of this pathway: Retrograde endocannabinoid signaling - Ursus arctos (brown bear)
KEGG pathway uah04723
Class: Organismal Systems > Nervous system

Endogenous cannabinoids (endocannabinoids) serve as retrograde messengers at synapses in various regions of the brain. The family of endocannabinoids includes at least five derivatives of arachidonic acid; the two best characterized are arachydonoyl ethanolamide (anandamide, AEA) and 2-arachydonoil glycerol (2AG). They are released from postsynaptic neurons upon postsynaptic depolarization and/or receptor activation. The released endocannabinoids then activate the CB1 receptors (CB1R) at presynaptic terminals and suppress the release of inhibitory transmitter GABA (depolarization-induced suppression of inhibition, DSI) or excitatory transmitter glutamate (depolarization-induced suppression of excitation, DSE) by inhibiting Ca2+ channels. Besides the well-known expression of the CB1R in the plasma membrane, this receptor is also present in mitochondrial membranes, where it reduces the mitochondrial respiration and contributes to DSI. Whereas DSI and DSE result in short-term synaptic plasticity, endocannabinoids also mediate long-term synaptic changes (eCB-LTD). Persistent activation of CB1 receptors over a period of minutes triggers eCB-LTD by a RIM1alpha-dependent mechanism.
